MapMan bin: Multi-process regulation > circadian clock system > evening element regulation > Evening Complex (EC) > component ELF4
Species: Triticum turgidum
Database: MapMan bin assignment (PLAZA 5.0)
Identifier: 27.1.6.3.3
Parent bin: Multi-process regulation > circadian clock system > evening element regulation > Evening Complex (EC)

Genes assigned to this bin (3):
- TRITD4Av1G088730
- TRITD5Bv1G122250
- TRITD4Bv1G067450
